Target: MFSD14CP
Organism: Homo sapiens
Evidence: text mining, prediction, high-throughput screens or automatic expansion of pathway diagrams; not curated as such by hand
Identifier: Q5VZR4
Protein name: Putative solute carrier family 71 member 3

Text-mined or predicted regulation:
- Transcription factors without a cited paper, each regulates transcription of MFSD14CP: E2F1, ETS1, FOXP1, GATA3, STAT1, TFAP2C [PAZAR, DoRothEA confidence D]

Intercellular roles and location: transmembrane